One subsystem of EMBL GEMs Streptomyces albireticuli SMD11, a genome-scale metabolic model of Streptomyces albireticuli SMD11: 7 reactions and 6 genes.
The model file names no subsystems; reactions are grouped by the subsystem or pathway that their identifiers have in BiGG, VMH, KEGG or MetaCyc, so a group may be only a fragment of its pathway.

1. 4 Hydroxyphenylpyruvateoxygen oxidoreductase, EC 1.13.11.27
   3-(4-Hydroxyphenyl)pyruvate + O2 -> CO2 + Homogentisate  (cytosol)
   Genes: WP_087927935.1

2. Homogentisateoxygen 1 2 oxidoreductase  decyclizing, EC 1.13.11.5
   O2 + Homogentisate -> H+ + 4 Maleylacetoacetate  (cytosol)
   Genes: WP_087928789.1

3. Maleylacetoacetate isomerase, EC 5.2.1.2
   4 Maleylacetoacetate -> 4 Fumarylacetoacetate  (cytosol)

4. Fumarylacetoacetase, EC 3.7.1.2
   H2O + 4 Fumarylacetoacetate -> Acetoacetate + Fumarate + H+  (cytosol)
   Genes: WP_087927523.1

5. 4 carboxy 2 hydroxymuconate 6 semialdehyde dehydrogenase, EC 1.2.1.60
   H2O + NAD+ + 2-Hydroxy-5-carboxymethylmuconate-Semialdehyde -> 2 H+ + NADH + 5-Carboxymethyl-2-hydroxymuconate  (cytosol)

6. 2-hydroxyhepta-2,4-diene-1,7-dioate isomerase
   2-Hydroxyhepta-2-4-dienedioate <-> 2-Oxohept-3-ene-1,7-dioate  (cytosol)
   Genes: WP_087926095.1 or WP_087927976.1

7. 2-oxo-hept-3-ene-1,7-dioate hydratase, EC 4.2.1.-
   H2O + 2-Oxohept-3-ene-1,7-dioate -> 2,4-Dihydroxyhept-2-enedioate  (cytosol)
   Genes: WP_087925909.1

Genes: WP_087927935.1, WP_087927523.1, WP_087928789.1, WP_087926095.1, WP_087927976.1, WP_087925909.1

Subsystem: Tyrosine metabolism